Aminoacyl-tRNA biosynthesis - Sceloporus undulatus (fence lizard)
KEGG pathway sund00970
Organism: Sceloporus undulatus (fence lizard) (Eukaryotes > Animals > Reptiles > Squamata)
Derived from the reference map by orthology, which does not show that the pathway is active here.
Class: Genetic Information Processing > Translation

Reactions
- L-Tyrosine => L-Tyrosyl-tRNA(Tyr). ATP + L-Tyrosine + tRNA(Tyr) <=> AMP + Diphosphate + L-Tyrosyl-tRNA(Tyr) (R02918, EC 6.1.1.1). Catalysed by tyrosyl-tRNA synthetase: YARS1 (121915294), YARS2 (121930495).
- L-Alanine => L-Alanyl-tRNA. ATP + L-Alanine + tRNA(Ala) <=> AMP + Diphosphate + L-Alanyl-tRNA (R03038, EC 6.1.1.7). Catalysed by alanyl-tRNA synthetase: AARS1 (121914176), AARS2 (121930916).
- L-Asparagine => L-Asparaginyl-tRNA(Asn). ATP + L-Asparagine + tRNA(Asn) <=> AMP + Diphosphate + L-Asparaginyl-tRNA(Asn) (R03648, EC 6.1.1.22). Catalysed by asparaginyl-tRNA synthetase: NARS1 (121923310), NARS2 (121926595).
- L-Asparaginyl-tRNA(Asn) => L-Aspartyl-tRNA(Asn). L-Asparaginyl-tRNA(Asn) + L-Glutamate + Orthophosphate + ADP <=> L-Aspartyl-tRNA(Asn) + L-Glutamine + ATP + H2O (R04212, EC 6.3.5.6). Catalysed by aspartyl-tRNA(Asn)/glutamyl-tRNA(Gln) amidotransferase subunit A: QRSL1 (121923095); aspartyl-tRNA(Asn)/glutamyl-tRNA(Gln) amidotransferase subunit B: GATB (121930618); aspartyl-tRNA(Asn)/glutamyl-tRNA(Gln) amidotransferase subunit C: GATC (121916433).
- L-Cysteine => L-Cysteinyl-tRNA(Cys). ATP + L-Cysteine + tRNA(Cys) <=> AMP + Diphosphate + L-Cysteinyl-tRNA(Cys) (R03650, EC 6.1.1.16). Catalysed by cysteinyl-tRNA synthetase: CARS2 (121925628), CARS1 (121926433).
- L-Glutamine => Glutaminyl-tRNA. ATP + L-Glutamine + tRNA(Gln) <=> AMP + Diphosphate + Glutaminyl-tRNA (R03652, EC 6.1.1.18). Catalysed by glutaminyl-tRNA synthetase: QARS1 (121923526).
- Glutaminyl-tRNA => L-Glutamyl-tRNA(Gln). Glutaminyl-tRNA + L-Glutamate + Orthophosphate + ADP <=> L-Glutamyl-tRNA(Gln) + L-Glutamine + ATP + H2O (R03905, EC 6.3.5.7). Catalysed by aspartyl-tRNA(Asn)/glutamyl-tRNA(Gln) amidotransferase subunit A: QRSL1; aspartyl-tRNA(Asn)/glutamyl-tRNA(Gln) amidotransferase subunit B: GATB; aspartyl-tRNA(Asn)/glutamyl-tRNA(Gln) amidotransferase subunit C: GATC.
- Glycine => Glycyl-tRNA(Gly). ATP + Glycine + tRNA(Gly) <=> AMP + Diphosphate + Glycyl-tRNA(Gly) (R03654, EC 6.1.1.14). Catalysed by glycyl-tRNA synthetase: GARS1 (121935038).
- L-Histidine => L-Histidyl-tRNA(His). ATP + L-Histidine + tRNA(His) <=> AMP + Diphosphate + L-Histidyl-tRNA(His) (R03655, EC 6.1.1.21). Catalysed by histidyl-tRNA synthetase: HARS1 (121928650).
- L-Isoleucine => L-Isoleucyl-tRNA(Ile). ATP + L-Isoleucine + tRNA(Ile) <=> AMP + Diphosphate + L-Isoleucyl-tRNA(Ile) (R03656, EC 6.1.1.5). Catalysed by isoleucyl-tRNA synthetase: IARS2 (121919584), IARS1 (121921569).
- L-Leucine => L-Leucyl-tRNA. ATP + L-Leucine + tRNA(Leu) <=> AMP + Diphosphate + L-Leucyl-tRNA (R03657, EC 6.1.1.4). Catalysed by leucyl-tRNA synthetase: LARS1 (121922231), LARS2 (121934396).
- L-Lysine => L-Lysyl-tRNA. ATP + L-Lysine + tRNA(Lys) <=> AMP + Diphosphate + L-Lysyl-tRNA (R03658, EC 6.1.1.6). Catalysed by lysyl-tRNA synthetase, class II: KARS1 (121914753).
- L-Methionine => L-Methionyl-tRNA. ATP + L-Methionine + tRNA(Met) <=> AMP + Diphosphate + L-Methionyl-tRNA (R03659, EC 6.1.1.10). Catalysed by methionyl-tRNA synthetase: MARS1 (121921329), MARS2 (121936297).
- L-Methionyl-tRNA + 10-Formyltetrahydrofolate <=> Tetrahydrofolate + N-Formylmethionyl-tRNA (R03940, EC 2.1.2.9). Catalysed by methionyl-tRNA formyltransferase: MTFMT (121934339).
- L-Phenylalanine => L-Phenylalanyl-tRNA(Phe). ATP + L-Phenylalanine + tRNA(Phe) <=> AMP + Diphosphate + L-Phenylalanyl-tRNA(Phe) (R03660, EC 6.1.1.20). Catalysed by phenylalanyl-tRNA synthetase alpha chain: FARSA (121920520), FARS2 (121928771); phenylalanyl-tRNA synthetase beta chain: FARSB (121926192).
- L-Proline => L-Prolyl-tRNA(Pro). ATP + L-Proline + tRNA(Pro) <=> AMP + Diphosphate + L-Prolyl-tRNA(Pro) (R03661, EC 6.1.1.15). Catalysed by prolyl-tRNA synthetase: PARS2 (121928206); bifunctional glutamyl/prolyl-tRNA synthetase: EPRS1 (121934229).
- L-Serine => L-Seryl-tRNA(Ser). ATP + L-Serine + tRNA(Ser) <=> AMP + Diphosphate + L-Seryl-tRNA(Ser) (R03662, EC 6.1.1.11). Catalysed by seryl-tRNA synthetase: SARS2 (121915152), SARS1 (121928277).
- L-Threonine => L-Threonyl-tRNA(Thr). ATP + L-Threonine + tRNA(Thr) <=> AMP + Diphosphate + L-Threonyl-tRNA(Thr) (R03663, EC 6.1.1.3). Catalysed by threonyl-tRNA synthetase: TARS2 (121916294), TARS1 (121923307), 121934697.
- L-Tryptophan => L-Tryptophanyl-tRNA(Trp). ATP + L-Tryptophan + tRNA(Trp) <=> AMP + Diphosphate + L-Tryptophanyl-tRNA(Trp) (R03664, EC 6.1.1.2). Catalysed by tryptophanyl-tRNA synthetase: WARS1 (121920852), WARS2 (121922571).
- L-Aspartate => L-Aspartyl-tRNA(Asp). tRNA(Asp) + L-Aspartate + ATP <=> L-Aspartyl-tRNA(Asp) + Diphosphate + AMP (R05577, EC 6.1.1.12). Catalysed by aspartyl-tRNA synthetase: DARS2 (121928268); aspartyl-tRNA synthetase: DARS1 (121928973).
- L-Glutamate => L-Glutamyl-tRNA(Glu). tRNA(Glu) + L-Glutamate + ATP <=> L-Glutamyl-tRNA(Glu) + Diphosphate + AMP (R05578, EC 6.1.1.17). Catalysed by glutamyl-tRNA synthetase: EARS2 (121914911); bifunctional glutamyl/prolyl-tRNA synthetase: EPRS1.
- L-Serine => L-Seryl-tRNA(Sec). ATP + L-Serine + tRNA(Sec) <=> AMP + Diphosphate + L-Seryl-tRNA(Sec) (R08218, EC 6.1.1.11). Catalysed by seryl-tRNA synthetase: SARS2, SARS1.
- O-Phosphoseryl-tRNA(Sec) => L-Selenocysteinyl-tRNA(Sec). O-Phosphoseryl-tRNA(Sec) + Selenophosphoric acid + H2O <=> L-Selenocysteinyl-tRNA(Sec) + 2 Orthophosphate (R08224, EC 2.9.1.2). Catalysed by O-phospho-L-seryl-tRNASec:L-selenocysteinyl-tRNA synthase: SEPSECS (121931334).
